Lipoprotein biosynthesis (signal peptide cleavage) in Pseudoluteimonas lycopersici

Class: Protein modification. Proteins placed by automatic annotation (unreviewed entries).

Other members. Genes: lspA (FNZ56_04740, A0A516V3V9)
